EMBL GEMs Leptospirillum ferrooxidans C2 3: Alternate Carbon Metabolism
Organism: Leptospirillum ferrooxidans C2 3
37 reactions and 37 genes.
The model file names no subsystems; reactions are grouped by the subsystem or pathway that their identifiers have in BiGG, VMH, KEGG or MetaCyc, so a group may be only a fragment of its pathway.

reaction | equation | compartment | EC | gene rule | PMID
Arabinose-5-phosphate isomerase | D-Ribulose 5-phosphate <=> D-Arabinose 5-phosphate | cytosol | 5.3.1.13 | WP_014448959.1 | -
N-acetylmuramate 6-phosphate hydrolase | N-acetylmuramate 6-phosphate + H2O => N-Acetyl-D-glucosamine 6-phosphate + D-Lactate | cytosol | 4.2.1.126 | - | -
Alcohol dehydrogenase (methanol) | Methanol + NAD+ <=> Formaldehyde + H+ + NADH | cytosol | 1.1.1.244 | - | -
Aldehyde dehydrogenase (acetaldehyde, NAD) | Acetaldehyde + H2O + NAD+ => Acetate + 2 H+ + NADH | cytosol | 1.2.1.5 | WP_014450204.1 | -
Aldehyde dehydrogenase (butanal, NAD) | Butanal + H2O + NAD+ => Butyrate (n-C4:0) + 2 H+ + NADH | cytosol | - | WP_014450204.1 | -
Butyraldehyde:ferredoxin oxidoreductase | Butanal + H2O + Ferredoxin (oxidized form 4:2) <=> Butyrate (n-C4:0) + 3 H+ + Ferredoxin (reduced form 4:2) | cytosol | - | - | -
L-fucose isomerase | D Arabinose <=> D-Ribulose | cytosol | 5.3.1.3 | WP_014449731.1 | -
3,5-cyclic-nucleotide phosphodiesterase | H2O + Cyclic diguanosine monophosphate => H+ + 5-Phosphoguanylyl(3->5)guanosine | cytosol | - | WP_014448261.1 or WP_014448587.1 or WP_014448800.1 or WP_014448804.1 or WP_014449538.1 or WP_014449653.1 or WP_014450002.1 or WP_014450207.1 or WP_014450472.1 or WP_041773885.1 or WP_081495326.1 | -
Glycerol-3-phosphate dehydrogenase (NADP) | Glycerol 3-phosphate + NADP+ <=> Dihydroxyacetone phosphate + H+ + NADPH | cytosol | 1.1.1.94 | WP_014450027.1 | -
Hydroxypyruvate reductase (NADH) | H+ + Hydroxypyruvate + NADH => (R)-Glycerate + NAD+ | cytosol | 1.1.1.81 | WP_014449144.1 or WP_014449375.1 | -
Lactaldehyde dehydrogenase | H2O + L-Lactaldehyde + NAD+ => 2 H+ + L-Lactate + NADH | cytosol | 1.2.1.22 | WP_014450204.1 | -
Methylisocitrate lyase | Methylisocitrate <=> Pyruvate + Succinate | cytosol | 4.1.3.30 | - | -
Phosphoglycolate phosphatase | 2-Phosphoglycolate + H2O => Glycolate + Phosphate | cytosol | 3.1.3.18 | WP_014448283.1 or WP_081495420.1 | -
Phosphomannomutase | D-Mannose 1-phosphate <=> D-Mannose 6-phosphate | cytosol | 5.4.2.8 | WP_014449815.1 or WP_014450506.1 | -
Mannose-6-phosphate isomerase | D-Mannose 6-phosphate <=> D-Fructose 6-phosphate | cytosol | 5.3.1.8 | WP_014449111.1 | -
UDPglucose 4-epimerase | UDPglucose <=> UDPgalactose | cytosol | 5.1.3.2 | WP_014449140.1 or WP_014449775.1 or WP_014449869.1 or WP_014449922.1 or WP_014450383.1 | -
UDPglucose--hexose-1-phosphate uridylyltransferase | Alpha-D-Galactose 1-phosphate + UDPglucose <=> D-Glucose 1-phosphate + UDPgalactose | cytosol | 2.7.7.12 | WP_014450362.1 | -
Phosphoglucomutase | D-Glucose 1-phosphate <=> D-Glucose 6-phosphate | cytosol | 5.4.2.5 | WP_014448605.1 or WP_014449979.1 | -
Alpha,alpha-trehalose-phosphate synthase (UDP-forming) | D-Glucose 6-phosphate + UDPglucose => H+ + Alpha,alpha'-Trehalose 6-phosphate + UDP | cytosol | 2.4.1.15 | WP_014449110.1 | -
Trehalose-phosphatase | H2O + Alpha,alpha'-Trehalose 6-phosphate => Phosphate + Trehalose | cytosol | 3.1.3.12 | WP_014449109.1 or WP_014449110.1 or WP_081495411.1 | -
Maltose trehalose isomerase | Trehalose <=> Maltose | cytosol | 5.4.99.16 | WP_014449228.1 | -
Amylomaltase (maltotriose) | Maltose + Maltotriose => D-Glucose + Maltotetraose | cytosol | 2.4.1.25 | - | -
Amylomaltase (maltotetraose) | Maltose + Maltotetraose => D-Glucose + Maltopentaose | cytosol | 2.4.1.25 | - | -
Amylomaltase (maltopentaose) | Maltose + Maltopentaose => D-Glucose + Maltohexaose | cytosol | 2.4.1.25 | - | -
Amylomaltase (maltohexaose) | Maltose + Maltohexaose => D-Glucose + Maltoheptaose | cytosol | 2.4.1.25 | - | -
Maltooligosyltrehalose synthase (maltoheptaose) | Maltoheptaose => Maltopentaosyltrehalose | cytosol | - | WP_014449227.1 | -
Maltooligosyltrehalose trehalohydrolase (maltopentaosyltrehalose) | H2O + Maltopentaosyltrehalose => Maltopentaose + Trehalose | cytosol | - | WP_014449226.1 | -
Maltooligosyltrehalose synthase (maltopentaose) | Maltopentaose => Maltotriosyltrehalose | cytosol | - | WP_014449227.1 | -
Maltooligosyltrehalose trehalohydrolase (maltotriosyltrehalose) | H2O + Maltotriosyltrehalose => Maltotriose + Trehalose | cytosol | - | WP_014449226.1 | -
Maltooligosyltrehalose synthase (maltohexaose) | Maltohexaose => Maltotetraosyltrehalose | cytosol | - | WP_014449227.1 | -
Maltooligosyltrehalose trehalohydrolase (maltotetraosyltrehalose) | H2O + Maltotetraosyltrehalose => Maltotetraose + Trehalose | cytosol | - | WP_014449226.1 | -
Maltooligosyltrehalose synthase (maltotetraose) | Maltotetraose => Maltosyltrehalose | cytosol | - | WP_014449227.1 | -
Maltooligosyltrehalose trehalohydrolase (maltosyltrehalose) | H2O + Maltosyltrehalose => Maltose + Trehalose | cytosol | - | WP_014449226.1 | -
Acetate-CoA ligase (ADP-forming) | ATP + CoA + Propionate (n-C3:0) => ADP + Phosphate + Propanoyl-CoA | cytosol | 6.2.1.13 | - | -
2-methylcitrate synthase | H2O + Oxaloacetate + Propanoyl-CoA => 2-Methylcitrate + CoA + H+ | cytosol | 2.3.3.5 | WP_014449967.1 | -
Phosphate acetyltransferase | Phosphate + Propanoyl-CoA => CoA + Propanoyl phosphate | cytosol | 2.3.1.8 | - | -
Propionate kinase | ADP + Propanoyl phosphate <=> ATP + Propionate (n-C3:0) | cytosol | 2.7.2.15 | WP_081495411.1 | -